Tetrahydrofolate interconversion in Zasmidium cellare ATCC 36951

Class: One-carbon metabolism. Proteins placed by automatic annotation (unreviewed entries).

Member: glycine hydroxymethyltransferase (EC 2.1.2.1). Genes: M409DRAFT_70354 (A0A6A6C0N7), M409DRAFT_23344 (A0A6A6CHQ5)
  (6R)-5,10-methylene-5,6,7,8-tetrahydrofolate + glycine + H2O = (6S)-5,6,7,8-tetrahydrofolate + L-serine [RHEA:15481]
Member: formate--tetrahydrofolate ligase (EC 6.3.4.3). Genes: M409DRAFT_68291 (A0A6A6CA44)
  (6S)-5,6,7,8-tetrahydrofolate + formate + ATP = (6R)-10-formyltetrahydrofolate + ADP + phosphate [RHEA:20221]
Other members. Genes: M409DRAFT_67323 (A0A6A6CJE1), M409DRAFT_51359 (A0A6A6CY95)
